S-adenosylmethioninamine biosynthesis in Luteimonas granuli

Class: Amine and polyamine biosynthesis. Proteins placed by automatic annotation (unreviewed entries).

Sub-pathway: S-adenosylmethioninamine from S-adenosyl-L-methionine
Step 1 of 1: adenosylmethionine decarboxylase (EC 4.1.1.50). Genes: speD (FPZ22_05215, A0A518N3B7)
  S-adenosyl-L-methionine + H(+) = S-adenosyl 3-(methylsulfanyl)propylamine + CO2 [RHEA:15981]
